# Amino acid metabolism > aspartate group amino acid biosynthesis > aspartate-derived amino acids > methionine > salvage pathway > methylthioribose kinase (MTK)

Organism: Glycine max
Source: MapMan bin assignment (MapMan store resource 533)

Genes assigned to this bin (3):
- LOC100807564 (methylthioribose kinase 1-like)
- LOC100818359 (methylthioribose kinase)
- glyma.01g244200

Identifier: 4.2.2.6.4.2
Parent bin: Amino acid metabolism > aspartate group amino acid biosynthesis > aspartate-derived amino acids > methionine > salvage pathway
